Organism: Flexistipes sinusarabici DSM 4947. Proteins placed by automatic annotation (unreviewed entries).

Member: glycerol-3-phosphate dehydrogenase [NAD(P)(+)] (EC 1.1.1.94); glycerol-3-phosphate dehydrogenase (NAD(+)) (EC 1.1.1.8). Genes: gpsA (Flexsi_0214, F8E7R1)
  sn-glycerol 3-phosphate + NAD(+) = dihydroxyacetone phosphate + NADH + H(+) [RHEA:11092]
  sn-glycerol 3-phosphate + NADP(+) = dihydroxyacetone phosphate + NADPH + H(+) [RHEA:11096]

Pathway: glycerophospholipid metabolism (membrane lipid metabolism) in Flexistipes sinusarabici DSM 4947.
